Molybdopterin biosynthesis in Neisseria weixii

Class: Cofactor biosynthesis. Proteins placed by automatic annotation (unreviewed entries).

Member: molybdopterin synthase (EC 2.8.1.12). Genes: EGK74_03600 (A0A3N4MZW3)
  2 [molybdopterin-synthase sulfur-carrier protein]-C-terminal-Gly-aminoethanethioate + cyclic pyranopterin phosphate + H2O = molybdopterin + 2 [molybdopterin-synthase sulfur-carrier protein]-C-terminal Gly-Gly + 2 H(+) [RHEA:26333]
Member: molybdopterin molybdotransferase (EC 2.10.1.1). Genes: EGK74_03590 (A0A3N4NBR9)
  adenylyl-molybdopterin + molybdate = Mo-molybdopterin + AMP + H(+) [RHEA:35047]
Member: GTP 3',8-cyclase (EC 4.1.99.22). Genes: moaA (EGK74_07800, A0A3N4MSX8)
  GTP + AH2 + S-adenosyl-L-methionine = (8S)-3',8-cyclo-7,8-dihydroguanosine 5'-triphosphate + 5'-deoxyadenosine + L-methionine + A + H(+) [RHEA:49576]
Member: cyclic pyranopterin monophosphate synthase (EC 4.6.1.17). Genes: moaC (EGK74_05545, A0A3N4N0E8)
  (8S)-3',8-cyclo-7,8-dihydroguanosine 5'-triphosphate = cyclic pyranopterin phosphate + diphosphate [RHEA:49580]
